# Coenzyme metabolism > tetrapyrrol biosynthesis > 5-aminolevulinic acid formation > glutamate-1-semialdehyde-2,1-aminomutase

Organism: Chenopodium quinoa
Source: MapMan bin assignment (PLAZA 5.0)

Genes assigned to this bin (3):
- AUR62029560
- AUR62034822
- AUR62005532

Identifier: 7.12.1.4
Parent bin: Coenzyme metabolism > tetrapyrrol biosynthesis > 5-aminolevulinic acid formation
